A KEGG organism pathway
Organism: Shewanella psychrophila (Prokaryotes > Bacteria > other Gammaproteobacteria > Shewanella)
The steps and any description are KEGG's general ones. This genome's genes are matched to them by orthology.

Reaction sequence 1:
1. L-Leucine <=> 4-Methyl-2-oxopentanoate. L-Leucine + 2-Oxoglutarate <=> 4-Methyl-2-oxopentanoate + L-Glutamate (R01090, EC 2.6.1.42). Catalysed by branched-chain amino acid aminotransferase: Sps_03125, Sps_03227.
2. 4-Methyl-2-oxopentanoate + Enzyme N6-(lipoyl)lysine => [Dihydrolipoyllysine-residue (2-methylpropanoyl)transferase] S-(3-methylbutanoyl)dihydrolipoyllysine. 4-Methyl-2-oxopentanoate + Thiamin diphosphate <=> 3-Methyl-1-hydroxybutyl-ThPP + CO2 (R07601, EC 1.2.4.4). Catalysed by 2-oxoisovalerate dehydrogenase E1 component subunit alpha: Sps_00789; 2-oxoisovalerate dehydrogenase E1 component subunit beta: Sps_00790; 2-oxoisovalerate dehydrogenase E1 component: Sps_04622. Then: 3-Methyl-1-hydroxybutyl-ThPP + Enzyme N6-(lipoyl)lysine <=> [Dihydrolipoyllysine-residue (2-methylpropanoyl)transferase] S-(3-methylbutanoyl)dihydrolipoyllysine + Thiamin diphosphate (R07602, EC 1.2.4.4). Catalysed by 2-oxoisovalerate dehydrogenase E1 component subunit alpha: Sps_00789; 2-oxoisovalerate dehydrogenase E1 component subunit beta: Sps_00790; 2-oxoisovalerate dehydrogenase E1 component: Sps_04622.
3. [Dihydrolipoyllysine-residue (2-methylpropanoyl)transferase] S-(3-methylbutanoyl)dihydrolipoyllysine => 3-Methylbutanoyl-CoA + Enzyme N6-(dihydrolipoyl)lysine. 3-Methylbutanoyl-CoA + Enzyme N6-(dihydrolipoyl)lysine <=> CoA + [Dihydrolipoyllysine-residue (2-methylpropanoyl)transferase] S-(3-methylbutanoyl)dihydrolipoyllysine (R04097, EC 2.3.1.168). Catalysed by 2-oxoisovalerate dehydrogenase E2 component (dihydrolipoyl transacylase): Sps_00791.
4. Enzyme N6-(dihydrolipoyl)lysine => Enzyme N6-(lipoyl)lysine. Enzyme N6-(dihydrolipoyl)lysine + NAD+ <=> Enzyme N6-(lipoyl)lysine + NADH + H+ (R07618, EC 1.8.1.4). Catalysed by dihydrolipoyl dehydrogenase: Sps_05377.
5. From the product of step 3: 3-Methylbutanoyl-CoA => 3-Methylcrotonyl-CoA. 3-Methylbutanoyl-CoA + FAD <=> 3-Methylcrotonyl-CoA + FADH2 (R04095, EC 1.3.8.4). Catalysed by isovaleryl-CoA dehydrogenase: Sps_02081.
6. 3-Methylcrotonyl-CoA => 3-Methylglutaconyl-CoA. ATP + 3-Methylcrotonyl-CoA + HCO3- <=> ADP + Orthophosphate + 3-Methylglutaconyl-CoA (R04138, EC 6.4.1.4). Catalysed by 3-methylcrotonyl-CoA carboxylase alpha subunit: Sps_02084; 3-methylcrotonyl-CoA carboxylase beta subunit: Sps_02082.
7. 3-Methylglutaconyl-CoA <=> (S)-3-Hydroxy-3-methylglutaryl-CoA. (S)-3-Hydroxy-3-methylglutaryl-CoA <=> 3-Methylglutaconyl-CoA + H2O (R02085, EC 4.2.1.18). Catalysed by methylglutaconyl-CoA hydratase: Sps_02083.
8. (S)-3-Hydroxy-3-methylglutaryl-CoA => Acetoacetate. (S)-3-Hydroxy-3-methylglutaryl-CoA <=> Acetyl-CoA + Acetoacetate (R01360, EC 4.1.3.4). Catalysed by hydroxymethylglutaryl-CoA lyase: Sps_02086.

Further reactions:
  L-Leucine <=> 4-Methyl-2-oxopentanoate. L-Leucine + H2O + NAD+ <=> 4-Methyl-2-oxopentanoate + Ammonia + NADH + H+ (R01088, EC 1.4.1.9). Catalysed by leucine dehydrogenase: Sps_00540.
  3-Methyl-2-oxobutanoic acid + Thiamin diphosphate => 2-Methyl-1-hydroxypropyl-ThPP. 3-Methyl-2-oxobutanoic acid + Thiamin diphosphate <=> 2-Methyl-1-hydroxypropyl-ThPP + CO2 (R07599, EC 1.2.4.4). Catalysed by 2-oxoisovalerate dehydrogenase E1 component subunit alpha: Sps_00789; 2-oxoisovalerate dehydrogenase E1 component subunit beta: Sps_00790; 2-oxoisovalerate dehydrogenase E1 component: Sps_04622.
  2-Methyl-1-hydroxypropyl-ThPP + Enzyme N6-(lipoyl)lysine <=> [Dihydrolipoyllysine-residue (2-methylpropanoyl)transferase] S-(2-methylpropanoyl)dihydrolipoyllysine + Thiamin diphosphate (R07600, EC 1.2.4.4). Catalysed by 2-oxoisovalerate dehydrogenase E1 component subunit alpha: Sps_00789; 2-oxoisovalerate dehydrogenase E1 component subunit beta: Sps_00790; 2-oxoisovalerate dehydrogenase E1 component: Sps_04622.
  (S)-3-Methyl-2-oxopentanoic acid + Thiamin diphosphate => 2-Methyl-1-hydroxybutyl-ThPP. (S)-3-Methyl-2-oxopentanoic acid + Thiamin diphosphate <=> 2-Methyl-1-hydroxybutyl-ThPP + CO2 (R07603, EC 1.2.4.4). Catalysed by 2-oxoisovalerate dehydrogenase E1 component subunit alpha: Sps_00789; 2-oxoisovalerate dehydrogenase E1 component subunit beta: Sps_00790; 2-oxoisovalerate dehydrogenase E1 component: Sps_04622.
  Enzyme N6-(lipoyl)lysine + 2-Methyl-1-hydroxybutyl-ThPP => [Dihydrolipoyllysine-residue (2-methylpropanoyl)transferase] S-(2-methylbutanoyl)dihydrolipoyllysine + Thiamin diphosphate. 2-Methyl-1-hydroxybutyl-ThPP + Enzyme N6-(lipoyl)lysine <=> [Dihydrolipoyllysine-residue (2-methylpropanoyl)transferase] S-(2-methylbutanoyl)dihydrolipoyllysine + Thiamin diphosphate (R07604, EC 1.2.4.4). Catalysed by 2-oxoisovalerate dehydrogenase E1 component subunit alpha: Sps_00789; 2-oxoisovalerate dehydrogenase E1 component subunit beta: Sps_00790; 2-oxoisovalerate dehydrogenase E1 component: Sps_04622.
  [Dihydrolipoyllysine-residue (2-methylpropanoyl)transferase] S-(2-methylbutanoyl)dihydrolipoyllysine => (S)-2-Methylbutanoyl-CoA + Enzyme N6-(dihydrolipoyl)lysine. (S)-2-Methylbutanoyl-CoA + Enzyme N6-(dihydrolipoyl)lysine <=> CoA + [Dihydrolipoyllysine-residue (2-methylpropanoyl)transferase] S-(2-methylbutanoyl)dihydrolipoyllysine (R03174, EC 2.3.1.168). Catalysed by 2-oxoisovalerate dehydrogenase E2 component (dihydrolipoyl transacylase): Sps_00791.
  2-Methylbut-2-enoyl-CoA => (2S,3S)-3-Hydroxy-2-methylbutanoyl-CoA. (2S,3S)-3-Hydroxy-2-methylbutanoyl-CoA <=> 2-Methylbut-2-enoyl-CoA + H2O (R04204, EC 4.2.1.17). Catalysed by 3-hydroxyacyl-CoA dehydrogenase / enoyl-CoA hydratase / 3-hydroxybutyryl-CoA epimerase: Sps_01792; 3-hydroxyacyl-CoA dehydrogenase / enoyl-CoA hydratase / 3-hydroxybutyryl-CoA epimerase / enoyl-CoA isomerase: Sps_00056.
  (2S,3S)-3-Hydroxy-2-methylbutanoyl-CoA <=> 2-Methylacetoacetyl-CoA. (2S,3S)-3-Hydroxy-2-methylbutanoyl-CoA + NAD+ <=> 2-Methylacetoacetyl-CoA + NADH + H+ (R04203, EC 1.1.1.35). Catalysed by 3-hydroxyacyl-CoA dehydrogenase / enoyl-CoA hydratase / 3-hydroxybutyryl-CoA epimerase: Sps_01792; 3-hydroxyacyl-CoA dehydrogenase / enoyl-CoA hydratase / 3-hydroxybutyryl-CoA epimerase / enoyl-CoA isomerase: Sps_00056.
  2-Methylacetoacetyl-CoA => Propanoyl-CoA + Acetyl-CoA. Propanoyl-CoA + Acetyl-CoA <=> CoA + 2-Methylacetoacetyl-CoA (R00927, EC 2.3.1.16). Catalysed by acetyl-CoA acyltransferase: Sps_00055, Sps_01793.
  Acetyl-CoA <=> Acetoacetyl-CoA. 2 Acetyl-CoA <=> CoA + Acetoacetyl-CoA (R00238, EC 2.3.1.16, 2.3.1.9). Catalysed by acetyl-CoA C-acetyltransferase: Sps_02046; acetyl-CoA acyltransferase: Sps_00055, Sps_01793.
  [Dihydrolipoyllysine-residue (2-methylpropanoyl)transferase] S-(2-methylpropanoyl)dihydrolipoyllysine => 2-Methylpropanoyl-CoA + Enzyme N6-(dihydrolipoyl)lysine. 2-Methylpropanoyl-CoA + Enzyme N6-(dihydrolipoyl)lysine <=> CoA + [Dihydrolipoyllysine-residue (2-methylpropanoyl)transferase] S-(2-methylpropanoyl)dihydrolipoyllysine (R02662, EC 2.3.1.168). Catalysed by 2-oxoisovalerate dehydrogenase E2 component (dihydrolipoyl transacylase): Sps_00791.
  2-Methylprop-2-enoyl-CoA => (S)-3-Hydroxyisobutyryl-CoA. 2-Methylprop-2-enoyl-CoA + H2O <=> (S)-3-Hydroxyisobutyryl-CoA (R04224, EC 4.2.1.17). Catalysed by 3-hydroxyacyl-CoA dehydrogenase / enoyl-CoA hydratase / 3-hydroxybutyryl-CoA epimerase: Sps_01792; 3-hydroxyacyl-CoA dehydrogenase / enoyl-CoA hydratase / 3-hydroxybutyryl-CoA epimerase / enoyl-CoA isomerase: Sps_00056.
  (S)-3-Hydroxyisobutyrate <=> (S)-Methylmalonate semialdehyde. (S)-3-Hydroxyisobutyrate + NAD+ <=> (S)-Methylmalonate semialdehyde + NADH + H+ (R05066, EC 1.1.1.31). Catalysed by 3-hydroxyisobutyrate dehydrogenase: Sps_02041.
  3-Methylcrotonyl-CoA <=> 3-Hydroxyisovaleryl-CoA. 3-Hydroxyisovaleryl-CoA <=> 3-Methylcrotonyl-CoA + H2O (R04137, EC 4.2.1.17). Catalysed by 3-hydroxyacyl-CoA dehydrogenase / enoyl-CoA hydratase / 3-hydroxybutyryl-CoA epimerase: Sps_01792; 3-hydroxyacyl-CoA dehydrogenase / enoyl-CoA hydratase / 3-hydroxybutyryl-CoA epimerase / enoyl-CoA isomerase: Sps_00056.
  L-Valine <=> 3-Methyl-2-oxobutanoic acid. L-Valine + 2-Oxoglutarate <=> 3-Methyl-2-oxobutanoic acid + L-Glutamate (R01214, EC 2.6.1.42). Catalysed by branched-chain amino acid aminotransferase: Sps_03125, Sps_03227.
  L-Valine <=> 3-Methyl-2-oxobutanoic acid. L-Valine + H2O + NAD+ <=> 3-Methyl-2-oxobutanoic acid + Ammonia + NADH + H+ (R01434, EC 1.4.1.9). Catalysed by leucine dehydrogenase: Sps_00540.
  2-Methyl-3-oxopropanoate => Propanoyl-CoA. 2-Methyl-3-oxopropanoate + CoA + NAD+ <=> Propanoyl-CoA + CO2 + NADH + H+ (R00922, EC 1.2.1.27). Catalysed by malonate-semialdehyde dehydrogenase (acetylating) / methylmalonate-semialdehyde dehydrogenase: Sps_02045, Sps_02566.
  L-Isoleucine <=> (S)-3-Methyl-2-oxopentanoic acid. L-Isoleucine + 2-Oxoglutarate <=> (S)-3-Methyl-2-oxopentanoic acid + L-Glutamate (R02199, EC 2.6.1.42). Catalysed by branched-chain amino acid aminotransferase: Sps_03125, Sps_03227.
  L-3-Aminoisobutanoate <=> (S)-Methylmalonate semialdehyde. L-Alanine + (S)-Methylmalonate semialdehyde <=> Pyruvate + L-3-Aminoisobutanoate (R04187, EC 2.6.1.18). Catalysed by beta-alanine--pyruvate transaminase: Sps_02565.
  L-3-Aminoisobutanoate <=> (S)-Methylmalonate semialdehyde. L-3-Aminoisobutanoate + 2-Oxoglutarate <=> (S)-Methylmalonate semialdehyde + L-Glutamate (R04188, EC 2.6.1.22). Catalysed by 4-aminobutyrate aminotransferase / (S)-3-amino-2-methylpropionate transaminase / 5-aminovalerate transaminase: Sps_02823.

Other genes on the map:
  Sps_02087: 3-oxoacid CoA-transferase,
  Sps_04461: Coenzyme
  Sps_02088: 3-oxoacid CoA-transferase,
  Sps_04462: 3-oxoacid CoA-transferase,

The pathway described above: Valine, leucine and isoleucine degradation - Shewanella psychrophila
KEGG pathway spsw00280
Class: Metabolism > Amino acid metabolism

Modules complete in this genome:
  Leucine degradation, leucine => acetoacetate + acetyl-CoA (M00036)
